Organism: Xenorhabdus nematophila ATCC 19061. Proteins placed by automatic annotation (unreviewed entries).

Sub-pathway: isopentenyl diphosphate from 1-deoxy-D-xylulose 5-phosphate
Step 1 of 6: 1-deoxy-D-xylulose-5-phosphate reductoisomerase (EC 1.1.1.267). Genes: dxr (XNC1_4003, D3VCJ3)
  2-C-methyl-D-erythritol 4-phosphate + NADP(+) = 1-deoxy-D-xylulose 5-phosphate + NADPH + H(+) [RHEA:13717]
Step 2 of 6: 2-C-methyl-D-erythritol 4-phosphate cytidylyltransferase (EC 2.7.7.60). Genes: ispD (XNC1_3852, D3VBP4)
  2-C-methyl-D-erythritol 4-phosphate + CTP + H(+) = 4-CDP-2-C-methyl-D-erythritol + diphosphate [RHEA:13429]
Step 3 of 6: 4-(cytidine 5'-diphospho)-2-C-methyl-D-erythritol kinase (EC 2.7.1.148). Genes: ispE (XNC1_2108, D3VEQ6)
  4-CDP-2-C-methyl-D-erythritol + ATP = 4-CDP-2-C-methyl-D-erythritol 2-phosphate + ADP + H(+) [RHEA:18437]
Step 4 of 6: 2-C-methyl-D-erythritol 2,4-cyclodiphosphate synthase (EC 4.6.1.12). Genes: ispF (XNC1_3851, D3VBP3)
  4-CDP-2-C-methyl-D-erythritol 2-phosphate = 2-C-methyl-D-erythritol 2,4-cyclic diphosphate + CMP [RHEA:23864]
Step 5 of 6: (E)-4-hydroxy-3-methylbut-2-enyl-diphosphate synthase (flavodoxin) (EC 1.17.7.3). Genes: ispG (XNC1_3316, D3VLP2)
  (2E)-4-hydroxy-3-methylbut-2-enyl diphosphate + oxidized [flavodoxin] + H2O + 2 H(+) = 2-C-methyl-D-erythritol 2,4-cyclic diphosphate + reduced [flavodoxin] [RHEA:43604]
Step 6 of 6: 4-hydroxy-3-methylbut-2-enyl diphosphate reductase (EC 1.17.7.4). Genes: ispH (XNC1_3790, D3VB46)
  isopentenyl diphosphate + 2 oxidized [2Fe-2S]-[ferredoxin] + H2O = (2E)-4-hydroxy-3-methylbut-2-enyl diphosphate + 2 reduced [2Fe-2S]-[ferredoxin] + 2 H(+) [RHEA:24488]
  dimethylallyl diphosphate + 2 oxidized [2Fe-2S]-[ferredoxin] + H2O = (2E)-4-hydroxy-3-methylbut-2-enyl diphosphate + 2 reduced [2Fe-2S]-[ferredoxin] + 2 H(+) [RHEA:24825]

Pathway: isopentenyl diphosphate biosynthesis via DXP pathway (isoprenoid biosynthesis) in Xenorhabdus nematophila ATCC 19061.
